Glycosylphosphatidylinositol (GPI)-anchor biosynthesis - Vidua macroura (Pin-tailed whydah)
KEGG pathway vmc00563
Organism: Vidua macroura (Pin-tailed whydah) (Eukaryotes > Animals > Birds > Passeriformes)
The steps and any description are KEGG's general ones. This genome's genes are matched to them by orthology.
Only part of this genome's gene assignments is listed here.
Class: Metabolism > Glycan biosynthesis and metabolism

## GPI-anchor remodeling (module M00983, complete in this genome)
Step 1: C22970 => C22971. C22970 + H2O <=> C22971 + Hexadecanoic acid (R13398, EC 3.-.-.-). Catalysed by GPI inositol-deacylase: PGAP1 (128809790).
Step 2: C22971 => C22963. C22971 + H2O <=> C22963 + Ethanolamine phosphate (R13399, EC 3.1.-.-). Catalysed by ethanolamine phosphate phosphodiesterase: MPPE1 (128813554).
Step 3: C22963 => C22964. C22963 + H2O <=> C22964 + Unsaturated fatty acid (R13394, EC 3.1.1.-). Catalysed by post-GPI attachment to proteins factor 3: PGAP3 (128819986).
Step 4: C22964 => C22965. C22964 + Stearoyl-CoA <=> C22965 + CoA (R13396, EC 2.3.1.-). Catalysed by post-GPI attachment to proteins factor 2: PGAP2 (128822452).

## Further reactions
1-Phosphatidyl-D-myo-inositol => (GlcNAc)1 (Ino-P)1. UDP-N-acetyl-D-glucosamine + 1-Phosphatidyl-D-myo-inositol <=> UDP + G00143 (R05916, EC 2.4.1.198). Catalysed by phosphatidylinositol N-acetylglucosaminyltransferase subunit A: PIGA (128804074); phosphatidylinositol N-acetylglucosaminyltransferase subunit H: PIGH (128808310); phosphatidylinositol N-acetylglucosaminyltransferase subunit C: PIGC (128811320); phosphatidylinositol N-acetylglucosaminyltransferase subunit Q: PIGQ (128815266); phosphatidylinositol N-acetylglucosaminyltransferase subunit P: PIGP (128803460); dolichol phosphate-mannose biosynthesis regulatory protein: DPM2 (128817713); phosphatidylinositol N-acetylglucosaminyltransferase subunit Y: PIGY (128805900).
(GlcN)1 (Ino(acyl)-P)1 => (GlcN)1 (Ino(acyl)-P)1 (Man)1. Dolichyl phosphate D-mannose + G00145 <=> Dolichyl phosphate + G00146 (R05919, EC 2.4.1.-). Catalysed by GPI mannosyltransferase 1 subunit X: PIGX (128812489).
(GlcN)1 (Ino(acyl)-P)1 (Man)1 <=> (GlcN)1 (Ino(acyl)-P)1 (Man)2. G00146 + Dolichyl phosphate D-mannose <=> G13128 + Dolichyl phosphate (R12350, EC 2.4.1.-). Catalysed by GPI mannosyltransferase 2: PIGV (128819003).
(GlcN)1 (Ino(acyl)-P)1 (Man)2 <=> (GlcN)1 (Ino(acyl)-P)1 (Man)2 (EtN)1 (P)1. G13128 + Phosphatidylethanolamine <=> G00148 + 1,2-Diacyl-sn-glycerol (R12351, EC 2.7.-.-). Catalysed by GPI ethanolamine phosphate transferase 1: PIGN (128810885).
(GlcN)1 (Ino(acyl)-P)1 (Man)3 (EtN)1 (P)1 => (GlcN)1 (Ino(acyl)-P)1 (Man)3 (EtN)2 (P)2. Phosphatidylethanolamine + G00149 <=> 1,2-Diacyl-sn-glycerol + G13044 (R08107, EC 2.7.-.-). Catalysed by GPI ethanolamine phosphate transferase 2/3 subunit F: PIGF (128805764).
(GlcN)1 (Ino(acyl)-P)1 (Man)3 (EtN)2 (P)2 => (GlcN)1 (Ino(acyl)-P)1 (Man)3 (EtN)3 (P)3. Phosphatidylethanolamine + G13044 <=> 1,2-Diacyl-sn-glycerol + G13152 (R12702, EC 2.7.-.-). Catalysed by GPI ethanolamine phosphate transferase 2/3 subunit F: PIGF; ethanolamine phosphate transferase 2 subunit G: PIGG (128821773).
Dolichyl phosphate D-mannose + (GlcN)1 (Ino(acyl)-P)1 (Man)3 (EtN)1 (P)1 => (GlcN)1 (Ino(acyl)-P)1 (Man)4 (EtN)1 (P)1. Dolichyl phosphate D-mannose + G00149 <=> Dolichyl phosphate + G00140 (R07129, EC 2.4.1.-). Catalysed by GPI mannosyltransferase 4: PIGZ (128811946).
(GlcN)1 (Ino(acyl)-P)1 (Man)4 (EtN)1 (P)1 + Phosphatidylethanolamine => (GlcN)1 (Ino(acyl)-P)1 (Man)4 (EtN)2 (P)2. Phosphatidylethanolamine + G00140 <=> 1,2-Diacyl-sn-glycerol + G00141 (R05923, EC 2.7.-.-). Catalysed by GPI ethanolamine phosphate transferase 2/3 subunit F: PIGF.
(GlcN)1 (Ino(acyl)-P)1 (Man)4 (EtN)2 (P)2 + Phosphatidylethanolamine => (GlcN)1 (Ino(acyl)-P)1 (Man)4 (EtN)3 (P)3. Phosphatidylethanolamine + G00141 <=> 1,2-Diacyl-sn-glycerol + G00151 (R05924, EC 2.7.-.-). Catalysed by GPI ethanolamine phosphate transferase 2/3 subunit F: PIGF; ethanolamine phosphate transferase 2 subunit G: PIGG.
C22972 => Hexadecanoic acid + C22966. C22972 + H2O <=> C22966 + Hexadecanoic acid (R12687, EC 3.-.-.-). Catalysed by GPI inositol-deacylase: PGAP1.
C22966 => C22967. C22966 + H2O <=> C22967 + Unsaturated fatty acid (R13395, EC 3.1.1.-). Catalysed by post-GPI attachment to proteins factor 3: PGAP3.
(GlcN)1 (Man)3 (EtN)2 (P)2 (protein)1 (Ino-P)1 => (GalNAc)1 (GlcN)1 (Man)3 (EtN)2 (P)2 (protein)1 (Ino-P)1. UDP-N-acetyl-D-galactosamine + G13046 <=> UDP + G13350 (R13390). Catalysed by post-GPI attachment to proteins factor 4: PGAP4 (128821587).

## Other genes on the map
PIGK (128811795): GPI-anchor transamidase subunit K [K05290]
PIGS (128817420): GPI-anchor transamidase subunit S [K05291]
PIGT (128815680): GPI-anchor transamidase subunit T [K05292]
PIGU (128816092): GPI-anchor transamidase subunit U [K05293]

## Modules complete in this genome
GPI-anchor remodeling (M00983)
